Organism: Strongylus vulgaris. Proteins placed by automatic annotation (unreviewed entries).

Other members. Genes: SVUK_LOCUS9263 (A0A3P7KV78)

Pathway: phosphatidylethanolamine biosynthesis (phospholipid metabolism) in Strongylus vulgaris.
